Tyrosine metabolism in unclassified RF39 Mollicutes (metagenomic species pangenome msp_1252)
Subsystem of Gut microbiome atlas model msp_1252, a genome-scale metabolic model of unclassified RF39 Mollicutes (metagenomic species pangenome msp_1252). It holds 3 reactions.
The model file names no subsystems; reactions are grouped by the subsystem or pathway that their identifiers have in BiGG, VMH, KEGG or MetaCyc, so a group may be only a fragment of its pathway.

1. Homogentisate:oxygen 1,2-oxidoreductase (decyclizing), EC 1.13.11.5
   O2 + Homogentisate => H+ + 4-Maleylacetoacetate  (cytosol)

2. 4-Maleylacetoacetate cis-trans-isomerase, EC 5.2.1.2
   4-Maleylacetoacetate <=> Fumarylacetoacetate  (cytosol)

3. 4-Fumarylacetoacetate fumarylhydrola, EC 3.7.1.2
   H2O + Fumarylacetoacetate => H+ + Fumarate + Acetoacetate  (cytosol)